EMBL GEMs Rhodococcus jostii RHA1: Glycolysis / Gluconeogenesis
Organism: Rhodococcus jostii RHA1
21 reactions and 36 genes.
The model file names no subsystems; reactions are grouped by the subsystem or pathway that their identifiers have in BiGG, VMH, KEGG or MetaCyc, so a group may be only a fragment of its pathway.

reaction | equation | compartment | EC | gene rule | PMID
ALCD2y: Alcohol dehydrogenase (ethanol, NADP) | Ethanol + NADP+ ⇌ Acetaldehyde + H+ + NADPH | cytosol | 1.1.1.1, 1.1.1.184, 1.1.1.2 | WP_009474794.1 or WP_011595932.1 | -
ENO: Enolase | D-Glycerate 2-phosphate ⇌ H2O + Phosphoenolpyruvate | cytosol | 4.2.1.11 | WP_005238851.1 | -
PYK: Pyruvate kinase | ADP + H+ + Phosphoenolpyruvate → ATP + Pyruvate | cytosol | 2.7.1.40 | WP_009473661.1 | -
LDH_L: L-lactate dehydrogenase | L-Lactate + NAD+ ⇌ H+ + NADH + Pyruvate | cytosol | 1.1.1.27 | WP_009479311.1 | -
PDH: Pyruvate dehydrogenase | CoA + NAD+ + Pyruvate → Acetyl-CoA + CO2 + NADH | cytosol | 2.3.1.12 | WP_011594265.1 and WP_011594297.1 and WP_011594956.1 | -
GCCc: Glycine-cleavage complex | NAD+ + Dihydrolipolprotein → H+ + NADH + Lipoylprotein | cytosol | 1.8.1.4 | WP_011596914.1 or (WP_011597730.1 and WP_011598218.1) | -
HEX1: Hexokinase (D-glucose:ATP) | ATP + D-Glucose → ADP + D-Glucose 6-phosphate + H+ | cytosol | 2.7.1.2 | WP_009473761.1 or WP_009475033.1 or WP_009478214.1 or WP_011594401.1 or WP_011596729.1 | -
PGI: Glucose-6-phosphate isomerase | D-Glucose 6-phosphate ⇌ D-Fructose 6-phosphate | cytosol | 5.3.1.9 | WP_011597733.1 | -
PFK: Phosphofructokinase | ATP + D-Fructose 6-phosphate → ADP + D-Fructose 1,6-bisphosphate + H+ | cytosol | 2.7.1.11 | WP_009479670.1 and WP_011593389.1 | -
FBA: Fructose-bisphosphate aldolase | D-Fructose 1,6-bisphosphate ⇌ Dihydroxyacetone phosphate + Glyceraldehyde 3-phosphate | cytosol | 4.1.2.13 | WP_011597711.1 | -
TPI: Triose-phosphate isomerase | Dihydroxyacetone phosphate ⇌ Glyceraldehyde 3-phosphate | cytosol | 5.3.1.1 | WP_011598877.1 | -
GAPD: Glyceraldehyde-3-phosphate dehydrogenase | Glyceraldehyde 3-phosphate + NAD+ + Phosphate ⇌ 3-Phospho-D-glyceroyl phosphate + H+ + NADH | cytosol | 1.2.1.59 | WP_005241784.1 or WP_041811567.1 | -
PGK: Phosphoglycerate kinase | 3-Phospho-D-glycerate + ATP ⇌ 3-Phospho-D-glyceroyl phosphate + ADP | cytosol | 2.7.2.3 | WP_009480445.1 | -
FBP: Fructose-bisphosphatase | D-Fructose 1,6-bisphosphate + H2O → D-Fructose 6-phosphate + Phosphate | cytosol | 3.1.3.11 | WP_005238998.1 | -
PEPCK_re: PEPCK re | GTP + Oxaloacetate → CO2 + GDP + Phosphoenolpyruvate | cytosol | 4.1.1.32 | WP_009478209.1 | -
PGM: Phosphoglycerate mutase | D-Glycerate 2-phosphate ⇌ 3-Phospho-D-glycerate | cytosol | 5.4.2.12 | WP_009477110.1 or WP_011594286.1 or WP_011594363.1 or WP_011595993.1 or WP_029539320.1 | -
GLBRAN2: 1,4-alpha-glucan branching enzyme (glycogen -> bglycogen) | Glycogen → Branching glycogen | cytosol | 2.4.1.18 | WP_011594460.1 | -
GLDBRAN2: Glycogen debranching enzyme (bglycogen -> glycogen) | Branching glycogen → Glycogen | cytosol | 2.4.1.18 | WP_011594204.1 or WP_011598350.1 | -
GLCP: Glycogen phosphorylase | Glycogen + Phosphate → D-Glucose 1-phosphate | cytosol | - | WP_011594460.1 or WP_016879899.1 | -
GLGC: Glucose-1-phosphate adenylyltransferase | ATP + D-Glucose 1-phosphate + H+ → ADPglucose + Diphosphate | cytosol | 2.7.7.27 | WP_005239253.1 | -
GLCS1: Glycogen synthase (ADPGlc) | ADPglucose → ADP + Glycogen + H+ | cytosol | 2.4.1.21 | - | -